Proteasomal Pup-dependent pathway in Mycobacterium lacus

Class: Protein degradation. Proteins placed by automatic annotation (unreviewed entries).

Other members. Genes: dop (MLAC_20960, A0A1X1Y0B5), pup (MLAC_20950, A0A1X1Y0D7), prcA (MLAC_20930, A0A1X1Y0J3), prcB (MLAC_20940, A0A1X1Y0M9), pafA (MLAC_20880, A0A1X1YDY2)
